Thiamine diphosphate biosynthesis in Stenotrophomonas humi

Class: Cofactor biosynthesis. Proteins placed by automatic annotation (unreviewed entries).

Sub-pathway: thiamine phosphate from 4-amino-2-methyl-5-diphosphomethylpyrimidine and 4-methyl-5-(2-phosphoethyl)-thiazole
Step 1 of 1: thiamine phosphate synthase (EC 2.5.1.3). Genes: thiE (ABB26_06720, A0A0R0C610)
  2-[(2R,5Z)-2-carboxy-4-methylthiazol-5(2H)-ylidene]ethyl phosphate + 4-amino-2-methyl-5-(diphosphooxymethyl)pyrimidine + 2 H(+) = thiamine phosphate + CO2 + diphosphate [RHEA:47844]
  2-(2-carboxy-4-methylthiazol-5-yl)ethyl phosphate + 4-amino-2-methyl-5-(diphosphooxymethyl)pyrimidine + 2 H(+) = thiamine phosphate + CO2 + diphosphate [RHEA:47848]
  4-methyl-5-(2-phosphooxyethyl)-thiazole + 4-amino-2-methyl-5-(diphosphooxymethyl)pyrimidine + H(+) = thiamine phosphate + diphosphate [RHEA:22328]

Sub-pathway: thiamine diphosphate from thiamine phosphate
Step 1 of 1: thiamine-phosphate kinase (EC 2.7.4.16). Genes: thiL (ABB26_09160, A0A0R0CE46)
  thiamine phosphate + ATP = thiamine diphosphate + ADP [RHEA:15913]

Not placed at a step:
Member: phosphomethylpyrimidine synthase (EC 4.1.99.17). Genes: thiC (ABB26_06920, A0A0R0CEF0)
  5-amino-1-(5-phospho-beta-D-ribosyl)imidazole + S-adenosyl-L-methionine = 4-amino-2-methyl-5-(phosphooxymethyl)pyrimidine + CO + 5'-deoxyadenosine + formate + L-methionine + 3 H(+) [RHEA:24840]
Member: thiazole synthase (EC 2.8.1.10). Genes: thiG (ABB26_16755, A0A0R0C799)
  [ThiS sulfur-carrier protein]-C-terminal-Gly-aminoethanethioate + 2-iminoacetate + 1-deoxy-D-xylulose 5-phosphate = [ThiS sulfur-carrier protein]-C-terminal Gly-Gly + 2-[(2R,5Z)-2-carboxy-4-methylthiazol-5(2H)-ylidene]ethyl phosphate + 2 H2O + H(+) [RHEA:26297]
Other members. Genes: ABB26_04675 (A0A0R0CGD3)
